Glycolate biosynthesis in Rhizobium terricola

Class: Organic acid metabolism. Proteins placed by automatic annotation (unreviewed entries).

Sub-pathway: glycolate from 2-phosphoglycolate
Step 1 of 1: phosphoglycolate phosphatase (EC 3.1.3.18). Genes: gph (HHL25_04190, A0A7Y0AU08)
  2-phosphoglycolate + H2O = glycolate + phosphate [RHEA:14369]
